Pathway: Alanine, aspartate and glutamate metabolism - Vibrio mediterranei
KEGG pathway vsh00250
Organism: Vibrio mediterranei (Prokaryotes > Bacteria > other Gammaproteobacteria > Vibrio)
The steps and any description are KEGG's general ones. This genome's genes are matched to them by orthology.
Class: Metabolism > Amino acid metabolism

## GABA (gamma-Aminobutyrate) shunt (module M00027, complete in this genome)
1) L-Glutamate => 4-Aminobutanoate. L-Glutamate <=> 4-Aminobutanoate + CO2 (R00261, EC 4.1.1.15). Catalysed by glutamate decarboxylase: BSZ05_11365, BSZ05_17270.
2) 4-Aminobutanoate <=> Succinate semialdehyde. 4-Aminobutanoate + 2-Oxoglutarate <=> Succinate semialdehyde + L-Glutamate (R01648, EC 2.6.1.19). Catalysed by 4-aminobutyrate aminotransferase / (S)-3-amino-2-methylpropionate transaminase / 5-aminovalerate transaminase: BSZ05_11220, BSZ05_19110.
3) Succinate semialdehyde => Succinate. Succinate semialdehyde + NAD+ + H2O <=> Succinate + NADH + H+ (R00713, EC 1.2.1.16). Catalysed by succinate-semialdehyde dehydrogenase / glutarate-semialdehyde dehydrogenase: gabD (BSZ05_11225), gabD (BSZ05_19105). Alternatively: Succinate semialdehyde + NADP+ + H2O <=> Succinate + NADPH + H+ (R00714, EC 1.2.1.16, 1.2.1.79). Catalysed by succinate-semialdehyde dehydrogenase / glutarate-semialdehyde dehydrogenase: gabD.

## Further reactions
* L-Glutamate <=> Ammonia + 2-Oxoglutarate. L-Glutamate + NAD+ + H2O <=> 2-Oxoglutarate + Ammonia + NADH + H+ (R00243, EC 1.4.1.2). Catalysed by glutamate dehydrogenase: BSZ05_14935.
* L-Glutamate <=> Ammonia + 2-Oxoglutarate. L-Glutamate + NADP+ + H2O <=> 2-Oxoglutarate + Ammonia + NADPH + H+ (R00248, EC 1.4.1.13). Catalysed by glutamate synthase (NADPH) large chain: BSZ05_03535, BSZ05_03545; glutamate synthase (NADPH) small chain: gltD (BSZ05_03540), BSZ05_03550, BSZ05_11415.
* L-Glutamine + 2-Oxoglutarate => L-Glutamate. 2 L-Glutamate + NADP+ <=> L-Glutamine + 2-Oxoglutarate + NADPH + H+ (R00114, EC 1.4.1.13). Catalysed by glutamate synthase (NADPH) large chain: BSZ05_03535, BSZ05_03545; glutamate synthase (NADPH) small chain: gltD, BSZ05_03550, BSZ05_11415.
* L-Glutamate => L-Glutamine. ATP + L-Glutamate + Ammonia <=> ADP + Orthophosphate + L-Glutamine (R00253, EC 6.3.1.2). Catalysed by glutamine synthetase: BSZ05_05580, BSZ05_23860, BSZ05_23865.
* L-Glutamine => Ammonia + L-Glutamate. L-Glutamine + H2O <=> L-Glutamate + Ammonia (R00256, EC 3.5.1.2, 6.3.5.5). Catalysed by glutaminase: BSZ05_04275; carbamoyl-phosphate synthase large subunit: BSZ05_03605; carbamoyl-phosphate synthase small subunit: BSZ05_03610.
* L-Glutamine => Carbamoyl phosphate. 2 ATP + L-Glutamine + HCO3- + H2O <=> 2 ADP + Orthophosphate + L-Glutamate + Carbamoyl phosphate (R00575, EC 6.3.5.5). Catalysed by carbamoyl-phosphate synthase large subunit: BSZ05_03605; carbamoyl-phosphate synthase small subunit: BSZ05_03610.
* 2-Oxoglutaramate => 2-Oxoglutarate. 2-Oxoglutaramate + H2O <=> 2-Oxoglutarate + Ammonia (R00269, EC 3.5.1.3). Catalysed by omega-amidase: BSZ05_21495.
* L-Glutamine => D-Glucosamine 6-phosphate. L-Glutamine + D-Fructose 6-phosphate <=> L-Glutamate + D-Glucosamine 6-phosphate (R00768, EC 2.6.1.16). Catalysed by glutamine---fructose-6-phosphate transaminase (isomerizing): BSZ05_18840.
* L-Glutamine => 5-Phosphoribosylamine. 5-Phosphoribosylamine + Diphosphate + L-Glutamate <=> L-Glutamine + 5-Phospho-alpha-D-ribose 1-diphosphate + H2O (R01072, EC 2.4.2.14). Catalysed by amidophosphoribosyltransferase: BSZ05_11525.
* (S)-1-Pyrroline-5-carboxylate <=> L-Glutamate. (S)-1-Pyrroline-5-carboxylate + NAD+ + 2 H2O <=> L-Glutamate + NADH + H+ (R00707, EC 1.2.1.88). Catalysed by RHH-type transcriptional regulator, proline utilization regulon repressor / proline dehydrogenase / delta 1-pyrroline-5-carboxylate dehydrogenase: BSZ05_17540.
* (S)-1-Pyrroline-5-carboxylate <=> L-Glutamate. (S)-1-Pyrroline-5-carboxylate + NADP+ + 2 H2O <=> L-Glutamate + NADPH + H+ (R00708, EC 1.2.1.88). Catalysed by RHH-type transcriptional regulator, proline utilization regulon repressor / proline dehydrogenase / delta 1-pyrroline-5-carboxylate dehydrogenase: BSZ05_17540.
* L-Alanine <=> Pyruvate. L-Alanine + 2-Oxoglutarate <=> Pyruvate + L-Glutamate (R00258, EC 2.6.1.2). Catalysed by alanine-synthesizing transaminase: BSZ05_11075.
* Pyruvate => L-Alanine. L-Alanine + NAD+ + H2O <=> Pyruvate + Ammonia + NADH + H+ (R00396, EC 1.4.1.1). Catalysed by alanine dehydrogenase: BSZ05_11830.
* L-Alanine => Pyruvate. L-Alanine + Glyoxylate <=> Pyruvate + Glycine (R00369, EC 2.6.1.44). Catalysed by alanine-glyoxylate transaminase / serine-glyoxylate transaminase / serine-pyruvate transaminase: BSZ05_04615.
* 2-Oxosuccinamate => Oxaloacetate. 2-Oxosuccinamate + H2O <=> Oxaloacetate + Ammonia (R00348, EC 3.5.1.3). Catalysed by omega-amidase: BSZ05_21495.
* L-Aspartate <=> Oxaloacetate. L-Aspartate + 2-Oxoglutarate <=> Oxaloacetate + L-Glutamate (R00355, EC 2.6.1.1). Catalysed by aspartate aminotransferase: BSZ05_22380.
* L-Aspartate => Oxaloacetate. L-Aspartate + H2O + Oxygen <=> Oxaloacetate + Ammonia + Hydrogen peroxide (R00357, EC 1.4.3.16). Catalysed by L-aspartate oxidase: BSZ05_08625.
* L-Aspartate => L-Alanine. L-Aspartate <=> L-Alanine + CO2 (R00397, EC 4.1.1.12). Catalysed by aspartate 4-decarboxylase: BSZ05_17320.
* L-Asparagine => L-Aspartate. L-Asparagine + H2O <=> L-Aspartate + Ammonia (R00485, EC 3.5.1.1). Catalysed by L-asparaginase: BSZ05_01360; L-asparaginase / beta-aspartyl-peptidase: BSZ05_04715.
* L-Aspartate => Fumarate. L-Aspartate <=> Fumarate + Ammonia (R00490, EC 4.3.1.1). Catalysed by aspartate ammonia-lyase: BSZ05_07420.
* L-Aspartate <=> L-Asparagine. ATP + L-Aspartate + L-Glutamine + H2O <=> AMP + Diphosphate + L-Asparagine + L-Glutamate (R00578, EC 6.3.5.4). Catalysed by asparagine synthase (glutamine-hydrolysing): BSZ05_02020, BSZ05_05030, asnB (BSZ05_09920).
* L-Aspartate => N6-(1,2-Dicarboxyethyl)-AMP. GTP + IMP + L-Aspartate <=> GDP + Orthophosphate + N6-(1,2-Dicarboxyethyl)-AMP (R01135, EC 6.3.4.4). Catalysed by adenylosuccinate synthase: BSZ05_07850, BSZ05_16410.
* N6-(1,2-Dicarboxyethyl)-AMP => Fumarate. N6-(1,2-Dicarboxyethyl)-AMP <=> Fumarate + AMP (R01083, EC 4.3.2.2). Catalysed by adenylosuccinate lyase: BSZ05_11935.
* L-Aspartate => N-Carbamoyl-L-aspartate. Carbamoyl phosphate + L-Aspartate <=> Orthophosphate + N-Carbamoyl-L-aspartate (R01397, EC 2.1.3.2). Catalysed by aspartate carbamoyltransferase catalytic subunit: BSZ05_08345; aspartate carbamoyltransferase regulatory subunit: BSZ05_08340.
* L-Aspartate => N-(L-Arginino)succinate. ATP + L-Citrulline + L-Aspartate <=> AMP + Diphosphate + N-(L-Arginino)succinate (R01954, EC 6.3.4.5). Catalysed by argininosuccinate synthase: BSZ05_04895.
* N-(L-Arginino)succinate => Fumarate. N-(L-Arginino)succinate <=> Fumarate + L-Arginine (R01086, EC 4.3.2.1). Catalysed by argininosuccinate lyase / amino-acid N-acetyltransferase: BSZ05_04890.

## Compounds on the reference map, across all species
Ammonia; Pyruvate; L-Glutamate; 2-Oxoglutarate; Oxaloacetate; L-Alanine; Succinate; L-Aspartate; L-Glutamine; Fumarate; L-Asparagine; Citrate; Carbamoyl phosphate; Succinate semialdehyde; 4-Aminobutanoate; D-Glucosamine 6-phosphate; D-Aspartate; N-Carbamoyl-L-aspartate; 2-Oxoglutaramate; N-Acetyl-L-aspartate; 2-Oxosuccinamate; 5-Phosphoribosylamine; N-(L-Arginino)succinate; N6-(1,2-Dicarboxyethyl)-AMP; (S)-1-Pyrroline-5-carboxylate; N-Acetylaspartylglutamate; beta-Citryl-L-glutamate; N-Acetylaspartylglutamylglutamate

## Modules complete in this genome
* GABA (gamma-Aminobutyrate) shunt (M00027)

## Related pathways
* Glycolysis / Gluconeogenesis; Citrate cycle (TCA cycle); Arginine biosynthesis; Purine metabolism; Pyrimidine metabolism; Glycine, serine and threonine metabolism; Monobactam biosynthesis; Lysine biosynthesis; Arginine and proline metabolism; Histidine metabolism; beta-Alanine metabolism; Cyanoamino acid metabolism; D-Amino acid metabolism; Glutathione metabolism; Amino sugar and nucleotide sugar metabolism; Pyruvate metabolism; Glyoxylate and dicarboxylate metabolism; Butanoate metabolism; C5-Branched dibasic acid metabolism; Nicotinate and nicotinamide metabolism; Pantothenate and CoA biosynthesis; Porphyrin metabolism; Nitrogen metabolism
